Clusters of the STRING functional association network
Organism: Herminiimonas arsenicoxydans
Each line gives the genes, then the name.

HEAR0933 (Putative macrolide transporter subunit MacA); macB (Macrolide export ATP-binding/permease protein macB); HEAR0935 (Putative outer membrane protein); HEAR0983 (Putative transcription regulators (MarR family)); HEAR0984 (Putative RND efflux system outer membrane lipoprotein NodT); emrA (Multidrug resistance protein A); emrB (Multidrug resistance protein B); HEAR1042 (Putative Secretion protein HlyD); mdtC (Multidrug resistance protein MdtC (Multidrug transporter MdtC)); acrA1 (Acriflavine resistance protein A); acrB1 (Acriflavine resistance protein B); oprM1 (Outer membrane protein oprM); oprM2 (Outer membrane protein oprM); HEAR2710 (Putative type I secretion outer membrane efflux TolC protein); acrA2 (Acriflavine resistance protein A); acrB2 (Acriflavine resistance protein B); oprM3 (Outer membrane protein oprM) -> Mixed, incl. beta-Lactam resistance, and Barrel-sandwich domain of CusB or HlyD membrane-fusion
HEAR0933 (Putative macrolide transporter subunit MacA); macB (Macrolide export ATP-binding/permease protein macB); HEAR0935 (Putative outer membrane protein); acrA1 (Acriflavine resistance protein A); acrB1 (Acriflavine resistance protein B); oprM1 (Outer membrane protein oprM); oprM2 (Outer membrane protein oprM); HEAR2710 (Putative type I secretion outer membrane efflux TolC protein); acrA2 (Acriflavine resistance protein A); acrB2 (Acriflavine resistance protein B); oprM3 (Outer membrane protein oprM) -> beta-Lactam resistance, and Antibiotic resistance
acrA1 (Acriflavine resistance protein A); acrB1 (Acriflavine resistance protein B); oprM1 (Outer membrane protein oprM); acrA2 (Acriflavine resistance protein A); acrB2 (Acriflavine resistance protein B); oprM3 (Outer membrane protein oprM) -> beta-Lactam resistance
nagZ (Beta-hexosaminidase (N-acetyl-beta-glucosaminidase) (Beta-N-acetylhexo); acpS (Holo-[acyl-carrier-protein] synthase (CoA:apo-[acyl-carrier-protein] p); recO (DNA repair protein recO (Recombination protein O)); era (GTP-binding protein Era); rnc (Ribonuclease III); lepB (Signal peptidase I (SPase I) (Leader peptidase I)); lepA (GTP-binding protein LepA); HEAR2067 (Conserved hypothetical protein, putative glutaredoxin); mucD (Peptidase S1); HEAR2069 (Putative negative regulator of sigma E activity); HEAR2070 (Putative anti sigma-E protein RseA, N-terminal); rpoE (RNA polymerase sigma-E factor (Sigma-24)) -> Mixed, incl. Small GTP-binding protein domain, and Peptidase S1C
recO (DNA repair protein recO (Recombination protein O)); era (GTP-binding protein Era); rnc (Ribonuclease III); lepB (Signal peptidase I (SPase I) (Leader peptidase I)); lepA (GTP-binding protein LepA) -> Mixed, incl. mRNA processing, and Peptidase S24-like
HEAR2352 (Conserved hypothetical protein, putative nitroreductase); HEAR2353 (ABC transporter, ATP-binding protein); HEAR2354 (Conserved hypothetical protein, putative membrane protein); HEAR2355 (Putative RND efflux system, outer membrane lipoprotein, NodT); HEAR2356 (Putative ABC-type transport system, permease component) -> Mixed, incl. MacB-like periplasmic core domain, and MacB, ATP-binding domain
HEAR0532 (Putative outer membrane efflux protein); HEAR0533 (Putative Cation efflux system protein cusB precursor); cusA1 (Cation efflux system protein CusA); HEAR0535 (Conserved hypothetical protein, putative cation efflux system protein ); HEAR1554 (Conserved hypothetical protein); cusA2 (Cation efflux system protein CusA); HEAR1556 (Putative Cation efflux system protein cusB precursor); HEAR1557 (Putative outer membrane efflux protein); czcC2 (Cobalt-zinc-cadmium resistance protein czcC precursor (Cation efflux s); czcB2 (Cobalt-zinc-cadmium resistance protein CzcB (Cation efflux system prot); czcA2 (Cobalt-zinc-cadmium resistance protein CzcA (Cation efflux system prot); czcA3 (Cobalt-zinc-cadmium resistance protein CzcA (Cation efflux system prot); HEAR1613 (Putative Secretion protein HlyD (partial Cobalt-zinc-cadmium resistanc); czcC3 (Cobalt-zinc-cadmium resistance protein CzcC precursor (Cation efflux s); cusA3 (Cation efflux system protein CusA); HEAR3244 (Putative heavy metal efflux system protein) -> Mixed, incl. Cation efflux system CzcA/CusA/SilA/NccA/HelA/CnrA, and Copper binding periplasmic protein CusF
HEAR0532 (Putative outer membrane efflux protein); HEAR0533 (Putative Cation efflux system protein cusB precursor); cusA1 (Cation efflux system protein CusA); HEAR0535 (Conserved hypothetical protein, putative cation efflux system protein ); HEAR1554 (Conserved hypothetical protein); cusA2 (Cation efflux system protein CusA); HEAR1556 (Putative Cation efflux system protein cusB precursor); HEAR1557 (Putative outer membrane efflux protein); cusA3 (Cation efflux system protein CusA); HEAR3244 (Putative heavy metal efflux system protein) -> Copper binding periplasmic protein CusF, and Cation efflux system CzcA/CusA/SilA/NccA/HelA/CnrA
HEAR0532 (Putative outer membrane efflux protein); HEAR0533 (Putative Cation efflux system protein cusB precursor); cusA1 (Cation efflux system protein CusA); cusA3 (Cation efflux system protein CusA); HEAR3244 (Putative heavy metal efflux system protein) -> Heavy metal binding domain, and Cation efflux system CzcA/CusA/SilA/NccA/HelA/CnrA
czcC2 (Cobalt-zinc-cadmium resistance protein czcC precursor (Cation efflux s); czcB2 (Cobalt-zinc-cadmium resistance protein CzcB (Cation efflux system prot); czcA2 (Cobalt-zinc-cadmium resistance protein CzcA (Cation efflux system prot); czcA3 (Cobalt-zinc-cadmium resistance protein CzcA (Cation efflux system prot); HEAR1613 (Putative Secretion protein HlyD (partial Cobalt-zinc-cadmium resistanc); czcC3 (Cobalt-zinc-cadmium resistance protein CzcC precursor (Cation efflux s) -> Cation efflux system CzcA/CusA/SilA/NccA/HelA/CnrA, and Biotin-lipoyl like
HEAR1928 (Conserved hypothetical protein); HEAR1929 (Putative ABC transporter, xenobiotic ATPase); HEAR1930 (Hypothetical protein, putative membrane proteine); HEAR1931 (Putative type I secretion membrane fusion protein, HlyD); HEAR1932 (Hypothetical protein); HEAR1933 (Conserved hypothetical protein, putative outer membrane efflux protein) -> Mixed, incl. Cell killing, and ABC transporter transmembrane region
HEAR0034 (Putative transcription elongation factor GreB); HEAR0035 (Hypothetical protein); HEAR0036 (Putative TonB-dependent siderophore receptor); HEAR0037 (Hypothetical protein); HEAR0038 (Hypothetical protein); HEAR0039 (Putative transcriptional regulator, TetR family); HEAR0040 (Putative outer membrane efflux protein); HEAR0041 (Putative Secretion protein HlyD); HEAR0042 (Putative Acriflavin resistance/Multidrug efflux transporter AcrB); HEAR0043 (Conserved hypothetical protein, putative GlcNAc-PI de-N-acetylase); HEAR0044 (Hypothetical protein) -> Mostly uncharacterized, incl. TonB-dependent receptor, conserved site, and Transcription elongation factor, GreA/GreB, conserved site
HEAR0039 (Putative transcriptional regulator, TetR family); HEAR0040 (Putative outer membrane efflux protein); HEAR0041 (Putative Secretion protein HlyD); HEAR0042 (Putative Acriflavin resistance/Multidrug efflux transporter AcrB); HEAR0043 (Conserved hypothetical protein, putative GlcNAc-PI de-N-acetylase); HEAR0044 (Hypothetical protein) -> Mixed, incl. Deacetylase activity, and DNA-binding HTH domain, TetR-type
HEAR0517 (Hypothetical protein); HEAR0518 (Putative transcription regulator protein (CadR and PbrR family)); cadA1 (Cadmium-transporting ATPase); lspA1 (Lipoprotein signal peptidase (Prolipoprotein signal peptidase) (Signal); HEAR0521 (Putative periplasmic cation efflux system protein czcI); czcC1 (Cobalt-zinc-cadmium resistance protein CzcC precursor (Cation efflux s); czcB1 (Cobalt-zinc-cadmium resistance protein CzcB (Cation efflux system prot); czcA1 (Cobalt-zinc-cadmium resistance protein CzcA (Cation efflux system prot); czcD1 (Cobalt-zinc-cadmium resistance protein CzcD); HEAR0527 (Hypothetical protein); HEAR0528 (Conserved hypothetical protein) -> Mostly uncharacterized, incl. Cation efflux family, and Aspartyl protease
HEAR0521 (Putative periplasmic cation efflux system protein czcI); czcC1 (Cobalt-zinc-cadmium resistance protein CzcC precursor (Cation efflux s); czcB1 (Cobalt-zinc-cadmium resistance protein CzcB (Cation efflux system prot); czcA1 (Cobalt-zinc-cadmium resistance protein CzcA (Cation efflux system prot); czcD1 (Cobalt-zinc-cadmium resistance protein CzcD) -> Mixed, incl. Cation efflux family, and DNA strand exchange activity
HEAR0150 (Putative Chromate transporter); HEAR0151 (Putative Chromate transporter); HEAR0610 (Putative glutaredoxin); HEAR0613 (Conserved hypothetical protein, putative membrane protein); chrA (Chromate transporter); chrB (Chromate resistance protein); HEAR0892 (Conserved hypothetical protein); HEAR0893 (Hypothetical protein); HEAR1081 (Conserved hypothetical protein); HEAR1199 (Putative fumarylacetoacetate (FAA) hydrolase family); HEAR1577 (Hypothetical protein); HEAR1578 (Putative cation-transporting ATPase); HEAR1579 (Conserved hypothetical protein); HEAR1580 (Conserved hypothetical protein); HEAR1581 (Outer membrane efflux protein); HEAR1582 (Putative multicopper oxidase); HEAR1583 (Putative copper-binding protein precursor); HEAR1584 (Conserved hypothetical protein, putative thioredoxin domain); HEAR1585 (Conserved hypothetical protein); HEAR1586 (Conserved hypothetical protein); HEAR1601 (Putative MgtC family protein); HEAR1713 (Putative Clc chloride channel); HEAR1714 (Putative Bacterial regulatory protein, MarR); HEAR1715 (Conserved hypothetical protein, putative restriction endonuclease); HEAR2337 (Putative transport associated protein); HEAR2338 (Putative universel stress protein UspA-like); HEAR2339 (Hypothetical protein); mgtA (Magnesium-transporting ATPase, P-type 1 (Mg(2+) transport ATPase, P-ty); HEAR3316 (Hypothetical protein); HEAR3317 (Conserved hypothetical protein) -> Mostly uncharacterized, incl. Chromate transport, and Cation transporter/ATPase, N-terminus
HEAR0150 (Putative Chromate transporter); HEAR0151 (Putative Chromate transporter); HEAR0610 (Putative glutaredoxin); HEAR0613 (Conserved hypothetical protein, putative membrane protein); chrA (Chromate transporter); chrB (Chromate resistance protein); HEAR0892 (Conserved hypothetical protein); HEAR0893 (Hypothetical protein); HEAR1081 (Conserved hypothetical protein); HEAR1199 (Putative fumarylacetoacetate (FAA) hydrolase family); HEAR1577 (Hypothetical protein); HEAR1578 (Putative cation-transporting ATPase); HEAR1579 (Conserved hypothetical protein); HEAR1580 (Conserved hypothetical protein); HEAR1581 (Outer membrane efflux protein); HEAR1582 (Putative multicopper oxidase); HEAR1583 (Putative copper-binding protein precursor); HEAR1584 (Conserved hypothetical protein, putative thioredoxin domain); HEAR1585 (Conserved hypothetical protein); HEAR1586 (Conserved hypothetical protein); HEAR1713 (Putative Clc chloride channel); HEAR1714 (Putative Bacterial regulatory protein, MarR); HEAR1715 (Conserved hypothetical protein, putative restriction endonuclease) -> Mixed, incl. Chromate transport, and Cupredoxin
HEAR0610 (Putative glutaredoxin); HEAR0613 (Conserved hypothetical protein, putative membrane protein); HEAR1081 (Conserved hypothetical protein); HEAR1577 (Hypothetical protein); HEAR1578 (Putative cation-transporting ATPase); HEAR1579 (Conserved hypothetical protein); HEAR1580 (Conserved hypothetical protein); HEAR1581 (Outer membrane efflux protein); HEAR1582 (Putative multicopper oxidase); HEAR1583 (Putative copper-binding protein precursor); HEAR1584 (Conserved hypothetical protein, putative thioredoxin domain); HEAR1585 (Conserved hypothetical protein); HEAR1586 (Conserved hypothetical protein); HEAR1713 (Putative Clc chloride channel); HEAR1714 (Putative Bacterial regulatory protein, MarR); HEAR1715 (Conserved hypothetical protein, putative restriction endonuclease) -> Mostly uncharacterized, incl. Cupredoxin, and Chloride transport
HEAR1577 (Hypothetical protein); HEAR1578 (Putative cation-transporting ATPase); HEAR1579 (Conserved hypothetical protein); HEAR1580 (Conserved hypothetical protein); HEAR1581 (Outer membrane efflux protein); HEAR1582 (Putative multicopper oxidase); HEAR1583 (Putative copper-binding protein precursor); HEAR1584 (Conserved hypothetical protein, putative thioredoxin domain); HEAR1585 (Conserved hypothetical protein); HEAR1586 (Conserved hypothetical protein) -> Mixed, incl. Cupredoxin, and Cation transporter/ATPase, N-terminus
HEAR1581 (Outer membrane efflux protein); HEAR1582 (Putative multicopper oxidase); HEAR1583 (Putative copper-binding protein precursor); HEAR1584 (Conserved hypothetical protein, putative thioredoxin domain); HEAR1585 (Conserved hypothetical protein) -> Cupredoxin, and Protein of unknown function, DUF
HEAR2067 (Conserved hypothetical protein, putative glutaredoxin); mucD (Peptidase S1); HEAR2069 (Putative negative regulator of sigma E activity); HEAR2070 (Putative anti sigma-E protein RseA, N-terminal); rpoE (RNA polymerase sigma-E factor (Sigma-24)) -> Mixed, incl. Peptidase S1C, and Regulation of carbohydrate metabolic process
HEAR0610 (Putative glutaredoxin); HEAR0613 (Conserved hypothetical protein, putative membrane protein); HEAR1081 (Conserved hypothetical protein); HEAR1713 (Putative Clc chloride channel); HEAR1714 (Putative Bacterial regulatory protein, MarR); HEAR1715 (Conserved hypothetical protein, putative restriction endonuclease) -> Mixed, incl. Chloride transport, and Restriction endonuclease
HEAR0150 (Putative Chromate transporter); HEAR0151 (Putative Chromate transporter); chrA (Chromate transporter); chrB (Chromate resistance protein); HEAR0892 (Conserved hypothetical protein); HEAR0893 (Hypothetical protein) -> Chromate transport, and MFS transporter superfamily
HEAR1601 (Putative MgtC family protein); HEAR2337 (Putative transport associated protein); HEAR2338 (Putative universel stress protein UspA-like); HEAR2339 (Hypothetical protein); mgtA (Magnesium-transporting ATPase, P-type 1 (Mg(2+) transport ATPase, P-ty) -> Mixed, incl. MgtC family, and Cation transporter/ATPase, N-terminus
HEAR0497 (Hypothetical protein); arsR2 (Arsenical resistance transcriptional regulator); arsC2a (Arsenate reductase); arsB2 (Arsenical pump (Ars family)); arsC2b (Arsenate reductase); HEAR0503 (Putative NADPH-dependent FMN reductase, ArsH-like); HEAR0504 (Putative amino-acid metabolite efflux pump); HEAR0505 (Conserved hypothetical protein, putative efflux protein); HEAR0536 (Putative Copper chaperone); SodC (Superoxide dismutase [Cu-Zn]); cadR2 (Cd(II)/Pb(II)-responsive transcriptional regulator); cadA2 (Cadmium-transporting ATPase); HEAR1543 (Hypothetical protein, putative phosphoesterase); lspA3 (Lipoprotein signal peptidase (Prolipoprotein signal peptidase) (Signal); HEAR1546 (Putative cytochrome c, class I:Iron permease FTR1 precursor); HEAR1561 (Conserved hypothetical protein); actP (Copper transporting P-type ATPase); HEAR1563 (Conserved hypothetical protein); HEAR1564 (Conserved hypothetical protein, putative lambda repressor-like, DNA-bi); HEAR1565 (Conserved hypothetical protein); HEAR1566 (Conserved hypothetical protein); HEAR1567 (Conserved hypothetical protein); HEAR1568 (Hypothetical protein); HEAR1590 (Putative transcription regulator protein (CadR and PbrR family)); cadA3 (Cadmium-transporting ATPase); lspA4 (Lipoprotein signal peptidase (Prolipoprotein signal peptidase) (Signal); HEAR1594 (Conserved hypothetical protein, putative efflux protein); HEAR1595 (Putative cytochrome c, class I:Iron permease FTR1 precursor); HEAR1596 (Conserved hypothetical protein); HEAR1607 (P-type ATPase, copper transporting, phophatase-like domain (part 1)); HEAR1608 (P-type ATPase, copper transporting, phophatase-like domain (part 2)); czcI3 (Cobalt-zinc-cadmium resistance protein CzcI precursor (Cation efflux s); cadA4 (Cadmium-transporting ATPase); cadR4 (Transcriptional regulator (CadR)); HEAR1618 (Hypothetical protein); HEAR1619 (Conserved hypothetical protein); HEAR1655 (Hypothetical protein, putative metal-binding domain); arsH3 (NADPH-dependent FMN reductase, ArsH-like); arsC3a (Arsenate reductase); HEAR1961 (Putative permease of the major facilitator superfamily); acr3 (Arsenite efflux pump ACR3); arsC3b (Arsenate reductase); arsR3 (Arsenical resistance transcriptional regulator, arsR); HEAR2053 (Conserved hypothetical protein, putative peroxidase); arsR4 (Arsenical resistance transcriptional regulator); arsC4 (Arsenate reductase); arsH4 (NADPH-dependent FMN reductase, ArsH-like); HEAR3299 (Putative Heavy metal transport/detoxification protein); arsH1 (NADPH-dependent FMN reductase, ArsH-like); arsB1 (Arsenical pump membrane protein); arsC1 (Arsenate reductase); arsR1 (Arsenical resistance transcriptional regulator); HEAR3304 (Hypothetical protein) -> Mixed, incl. Response to arsenic-containing substance, and Heavy metal-associated domain, HMA
HEAR0536 (Putative Copper chaperone); SodC (Superoxide dismutase [Cu-Zn]); cadR2 (Cd(II)/Pb(II)-responsive transcriptional regulator); cadA2 (Cadmium-transporting ATPase); HEAR1543 (Hypothetical protein, putative phosphoesterase); lspA3 (Lipoprotein signal peptidase (Prolipoprotein signal peptidase) (Signal); HEAR1546 (Putative cytochrome c, class I:Iron permease FTR1 precursor); HEAR1561 (Conserved hypothetical protein); actP (Copper transporting P-type ATPase); HEAR1563 (Conserved hypothetical protein); HEAR1564 (Conserved hypothetical protein, putative lambda repressor-like, DNA-bi); HEAR1565 (Conserved hypothetical protein); HEAR1566 (Conserved hypothetical protein); HEAR1567 (Conserved hypothetical protein); HEAR1568 (Hypothetical protein); HEAR1590 (Putative transcription regulator protein (CadR and PbrR family)); cadA3 (Cadmium-transporting ATPase); lspA4 (Lipoprotein signal peptidase (Prolipoprotein signal peptidase) (Signal); HEAR1594 (Conserved hypothetical protein, putative efflux protein); HEAR1595 (Putative cytochrome c, class I:Iron permease FTR1 precursor); HEAR1596 (Conserved hypothetical protein); HEAR1607 (P-type ATPase, copper transporting, phophatase-like domain (part 1)); HEAR1608 (P-type ATPase, copper transporting, phophatase-like domain (part 2)); czcI3 (Cobalt-zinc-cadmium resistance protein CzcI precursor (Cation efflux s); cadA4 (Cadmium-transporting ATPase); cadR4 (Transcriptional regulator (CadR)); HEAR1618 (Hypothetical protein); HEAR1619 (Conserved hypothetical protein); HEAR1655 (Hypothetical protein, putative metal-binding domain); HEAR2053 (Conserved hypothetical protein, putative peroxidase); HEAR3299 (Putative Heavy metal transport/detoxification protein); arsH1 (NADPH-dependent FMN reductase, ArsH-like); arsB1 (Arsenical pump membrane protein); arsC1 (Arsenate reductase); arsR1 (Arsenical resistance transcriptional regulator); HEAR3304 (Hypothetical protein) -> Mixed, incl. Heavy metal-associated domain, HMA, and Response to inorganic substance
HEAR0536 (Putative Copper chaperone); SodC (Superoxide dismutase [Cu-Zn]); cadR2 (Cd(II)/Pb(II)-responsive transcriptional regulator); cadA2 (Cadmium-transporting ATPase); HEAR1543 (Hypothetical protein, putative phosphoesterase); lspA3 (Lipoprotein signal peptidase (Prolipoprotein signal peptidase) (Signal); HEAR1546 (Putative cytochrome c, class I:Iron permease FTR1 precursor); HEAR1590 (Putative transcription regulator protein (CadR and PbrR family)); cadA3 (Cadmium-transporting ATPase); lspA4 (Lipoprotein signal peptidase (Prolipoprotein signal peptidase) (Signal); HEAR1594 (Conserved hypothetical protein, putative efflux protein); HEAR1595 (Putative cytochrome c, class I:Iron permease FTR1 precursor); HEAR1596 (Conserved hypothetical protein); HEAR1607 (P-type ATPase, copper transporting, phophatase-like domain (part 1)); HEAR1608 (P-type ATPase, copper transporting, phophatase-like domain (part 2)); czcI3 (Cobalt-zinc-cadmium resistance protein CzcI precursor (Cation efflux s); cadA4 (Cadmium-transporting ATPase); cadR4 (Transcriptional regulator (CadR)); HEAR1618 (Hypothetical protein); HEAR1619 (Conserved hypothetical protein); HEAR1655 (Hypothetical protein, putative metal-binding domain); HEAR2053 (Conserved hypothetical protein, putative peroxidase); HEAR3299 (Putative Heavy metal transport/detoxification protein); arsH1 (NADPH-dependent FMN reductase, ArsH-like); arsB1 (Arsenical pump membrane protein); arsC1 (Arsenate reductase); arsR1 (Arsenical resistance transcriptional regulator); HEAR3304 (Hypothetical protein) -> Mixed, incl. Heavy metal-associated domain, HMA, and Cd(II)/Pb(II)-responsive transcriptional regulator
HEAR0536 (Putative Copper chaperone); SodC (Superoxide dismutase [Cu-Zn]); cadA2 (Cadmium-transporting ATPase); HEAR1590 (Putative transcription regulator protein (CadR and PbrR family)); cadA3 (Cadmium-transporting ATPase); lspA4 (Lipoprotein signal peptidase (Prolipoprotein signal peptidase) (Signal); HEAR1607 (P-type ATPase, copper transporting, phophatase-like domain (part 1)); HEAR1608 (P-type ATPase, copper transporting, phophatase-like domain (part 2)); czcI3 (Cobalt-zinc-cadmium resistance protein CzcI precursor (Cation efflux s); cadA4 (Cadmium-transporting ATPase); cadR4 (Transcriptional regulator (CadR)); HEAR1618 (Hypothetical protein); HEAR1619 (Conserved hypothetical protein); HEAR1655 (Hypothetical protein, putative metal-binding domain); HEAR3299 (Putative Heavy metal transport/detoxification protein); arsH1 (NADPH-dependent FMN reductase, ArsH-like); arsB1 (Arsenical pump membrane protein); arsC1 (Arsenate reductase); arsR1 (Arsenical resistance transcriptional regulator); HEAR3304 (Hypothetical protein) -> Mixed, incl. Heavy metal-associated domain, HMA, and Cd(II)/Pb(II)-responsive transcriptional regulator
HEAR0536 (Putative Copper chaperone); SodC (Superoxide dismutase [Cu-Zn]); cadA2 (Cadmium-transporting ATPase); HEAR1590 (Putative transcription regulator protein (CadR and PbrR family)); cadA3 (Cadmium-transporting ATPase); lspA4 (Lipoprotein signal peptidase (Prolipoprotein signal peptidase) (Signal); HEAR1607 (P-type ATPase, copper transporting, phophatase-like domain (part 1)); HEAR1608 (P-type ATPase, copper transporting, phophatase-like domain (part 2)); HEAR1655 (Hypothetical protein, putative metal-binding domain); HEAR3299 (Putative Heavy metal transport/detoxification protein); arsH1 (NADPH-dependent FMN reductase, ArsH-like); arsB1 (Arsenical pump membrane protein); arsC1 (Arsenate reductase); arsR1 (Arsenical resistance transcriptional regulator); HEAR3304 (Hypothetical protein) -> Mixed, incl. Heavy metal-associated domain, HMA, and Citrate transporter
HEAR0536 (Putative Copper chaperone); SodC (Superoxide dismutase [Cu-Zn]); cadA2 (Cadmium-transporting ATPase); HEAR1607 (P-type ATPase, copper transporting, phophatase-like domain (part 1)); HEAR1608 (P-type ATPase, copper transporting, phophatase-like domain (part 2)); HEAR1655 (Hypothetical protein, putative metal-binding domain) -> Heavy-metal-associated domain, and Superoxide dismutase activity
HEAR3299 (Putative Heavy metal transport/detoxification protein); arsH1 (NADPH-dependent FMN reductase, ArsH-like); arsB1 (Arsenical pump membrane protein); arsC1 (Arsenate reductase); arsR1 (Arsenical resistance transcriptional regulator); HEAR3304 (Hypothetical protein) -> Mixed, incl. Citrate transporter, and Heavy-metal-associated, conserved site
czcI3 (Cobalt-zinc-cadmium resistance protein CzcI precursor (Cation efflux s); cadA4 (Cadmium-transporting ATPase); cadR4 (Transcriptional regulator (CadR)); HEAR1618 (Hypothetical protein); HEAR1619 (Conserved hypothetical protein) -> Mixed, incl. Conserved hypothetical protein CHP02001, and DNA strand exchange activity
cadR2 (Cd(II)/Pb(II)-responsive transcriptional regulator); HEAR1543 (Hypothetical protein, putative phosphoesterase); lspA3 (Lipoprotein signal peptidase (Prolipoprotein signal peptidase) (Signal); HEAR1546 (Putative cytochrome c, class I:Iron permease FTR1 precursor); HEAR2053 (Conserved hypothetical protein, putative peroxidase) -> Mixed, incl. Ferroxidase complex, and Acid phosphatase homologues
HEAR1563 (Conserved hypothetical protein); HEAR1564 (Conserved hypothetical protein, putative lambda repressor-like, DNA-bi); HEAR1565 (Conserved hypothetical protein); HEAR1566 (Conserved hypothetical protein); HEAR1567 (Conserved hypothetical protein) -> Mixed, incl. AAA domain, and Helix-turn-helix XRE-family like proteins
